Gastrulation

Organism: Rattus norvegicus
Source: Reactome R-RNO-9758941; GO: gastrulation (GO:0007369)

Inferred computationally, by protein orthology, from the curated human pathway; names of forms and residue numbers follow that pathway's proteins.

Parent pathway: Developmental Biology
Contains the pathways:
- Specification of the neural plate border

References, PMID: 24954643, 35077679, 32473204, 34294089, 33199445, 34168324, 33484705, 34417090, 14756329

Members (sub-pathways included) (3): Tfap2a, Tfap2b, Tfap2c